# Potri.001G396400 targets

Organism: Populus trichocarpa
Source: PlantRegMap
Method: promoter motif matches that lie in conserved elements or pass the FunTFBS conservation filter

Targets with a functional binding site (FunTFBS) (10):
Potri.005G036800, Potri.004G141000, Potri.019G008400, Potri.005G211000, Potri.015G047500, Potri.013G054200, Potri.010G209400, Potri.015G143900, Potri.012G097800, Potri.013G055000

Targets with a motif in a conserved element (83):
Potri.003G188300 Potri.003G114100 Potri.001G245400 Potri.T008700 Potri.018G033200 Potri.017G144800 Potri.010G001200 Potri.004G226900 Potri.005G231500 Potri.005G079100 Potri.010G064700 Potri.016G017100 Potri.013G153400 Potri.004G139800 Potri.005G150700 Potri.T173300 Potri.015G124000 Potri.009G027700 Potri.006G043300 Potri.006G099600 Potri.008G093600 Potri.T143100 Potri.017G137100 Potri.010G238700 Potri.012G131700
Potri.015G018800 Potri.010G252000 Potri.003G112400 Potri.001G258700 Potri.002G031600 Potri.018G056700 Potri.018G041100 Potri.007G054200 Potri.004G049300 Potri.008G073700 Potri.010G218900 Potri.T043800 Potri.013G053500 Potri.008G174100 Potri.001G397200 Potri.002G166300 Potri.016G050500 Potri.012G033900 Potri.001G107200 Potri.008G057600 Potri.012G032900 Potri.010G183600 Potri.018G083900 Potri.007G088500 Potri.009G052600
Potri.009G110300 Potri.012G020200 Potri.015G099200 Potri.019G066000 Potri.T137400 Potri.016G115300 Potri.002G039800 Potri.015G147800 Potri.005G238000 Potri.013G010200 Potri.006G158000 Potri.011G058400 Potri.009G124900 Potri.019G082000 Potri.002G132500 Potri.014G115500 Potri.005G250800 Potri.001G295500 Potri.007G042600 Potri.005G232300 Potri.004G127500 Potri.019G007900 Potri.008G063900 Potri.006G216700 Potri.004G199500
Potri.006G160100 Potri.017G021900 Potri.009G089400 Potri.009G160900 Potri.009G061400 Potri.T079900 Potri.004G061300 Potri.001G162900
